Vesicle trafficking > exocytic trafficking > secretory vesicle trafficking
Oryza sativa Japonica Group, MapMan bin assignment (MapMan store resource 541)

Identifier: 22.4.3
Parent bin: Vesicle trafficking > exocytic trafficking
Child terms with annotated genes: Vesicle trafficking > exocytic trafficking > secretory vesicle trafficking > membrane trafficking factor (GFS9) (1); Vesicle trafficking > exocytic trafficking > secretory vesicle trafficking > ECHIDNA-YIP trafficking complex (5)

Vesicle trafficking > exocytic trafficking > secretory vesicle trafficking > membrane trafficking factor (GFS9) (1):
- LOC4335414 (protein TRANSPARENT TESTA 9)

Vesicle trafficking > exocytic trafficking > secretory vesicle trafficking > ECHIDNA-YIP trafficking complex (5):
LOC4325047, LOC4326837, LOC4327734, LOC4337877, LOC4338906
